# Pentose phosphate pathway - Sporosarcina sp. P33
KEGG pathway spor00030
Organism: Sporosarcina sp. P33 (Prokaryotes > Bacteria > Bacilli > Sporosarcina)
The steps and any description are KEGG's general ones. This genome's genes are matched to them by orthology.
Class: Metabolism > Carbohydrate metabolism

[Pentose phosphate pathway, non-oxidative phase, fructose-6P => ribose-5P (module M00007, complete in this genome)]
1) D-Fructose 6-phosphate + D-Glyceraldehyde 3-phosphate <=> D-Erythrose 4-phosphate + D-Xylulose 5-phosphate (R01067, EC 2.2.1.1). Catalysed by transketolase: SporoP33_14705.
2) D-Erythrose 4-phosphate + D-Fructose 6-phosphate <=> Sedoheptulose 7-phosphate + D-Glyceraldehyde 3-phosphate. Sedoheptulose 7-phosphate + D-Glyceraldehyde 3-phosphate <=> D-Erythrose 4-phosphate + D-Fructose 6-phosphate (R08575, EC 2.2.1.2). Catalysed by transaldolase: SporoP33_11420.
3) Sedoheptulose 7-phosphate + D-Glyceraldehyde 3-phosphate <=> D-Ribose 5-phosphate + D-Xylulose 5-phosphate (R01641, EC 2.2.1.1). Catalysed by transketolase: SporoP33_14705.
4) D-Xylulose 5-phosphate <=> D-Ribulose 5-phosphate. D-Ribulose 5-phosphate <=> D-Xylulose 5-phosphate (R01529, EC 5.1.3.1). Catalysed by ribulose-phosphate 3-epimerase: SporoP33_14065.
5) D-Ribulose 5-phosphate <=> D-Ribose 5-phosphate. D-Ribose 5-phosphate <=> D-Ribulose 5-phosphate (R01056, EC 5.3.1.6). Catalysed by ribose 5-phosphate isomerase B: SporoP33_11495.

[Formaldehyde assimilation, ribulose monophosphate pathway (module M00345, partly present)]
1) D-Ribulose 5-phosphate + Formaldehyde <=> D-arabino-Hex-3-ulose 6-phosphate. Reaction R05338. No gene is listed for this step.
2) D-arabino-Hex-3-ulose 6-phosphate <=> D-Fructose 6-phosphate. Reaction R05339. No gene is listed for this step.
3) D-Fructose 6-phosphate => D-Fructose 1,6-bisphosphate. ATP + D-Fructose 6-phosphate <=> ADP + D-Fructose 1,6-bisphosphate (R00756, EC 2.7.1.11). Catalysed by 6-phosphofructokinase 1: SporoP33_02285.
4) D-Fructose 1,6-bisphosphate <=> D-Glyceraldehyde 3-phosphate. D-Fructose 1,6-bisphosphate <=> Glycerone phosphate + D-Glyceraldehyde 3-phosphate (R01068, EC 4.1.2.13). Catalysed by fructose-bisphosphate aldolase, class II: SporoP33_11415.

[Further reactions]
D-Ribose 5-phosphate <=> 5-Phospho-alpha-D-ribose 1-diphosphate. ATP + D-Ribose 5-phosphate <=> AMP + 5-Phospho-alpha-D-ribose 1-diphosphate (R01049, EC 2.7.6.1). Catalysed by ribose-phosphate pyrophosphokinase: SporoP33_09595.
D-Fructose 1,6-bisphosphate => D-Fructose 6-phosphate. D-Fructose 1,6-bisphosphate + H2O <=> D-Fructose 6-phosphate + Orthophosphate (R00762, EC 3.1.3.11). Catalysed by fructose-1,6-bisphosphatase II: glpX (SporoP33_11430).
D-Gluconic acid <=> 2-Keto-D-gluconic acid. D-Gluconic acid + NADP+ <=> 2-Keto-D-gluconic acid + NADPH + H+ (R01739, EC 1.1.1.215). Catalysed by glyoxylate/hydroxypyruvate/2-ketogluconate reductase: SporoP33_12950.
D-Gluconic acid => 2-Keto-D-gluconic acid. D-Gluconic acid + FAD <=> 2-Keto-D-gluconic acid + FADH2 (R01741, EC 1.1.99.3). Catalysed by gluconate 2-dehydrogenase alpha chain: SporoP33_00560; gluconate 2-dehydrogenase gamma chain: SporoP33_00555.
D-Ribose <=> D-Ribose 5-phosphate. ATP + D-Ribose <=> ADP + D-Ribose 5-phosphate (R01051, EC 2.7.1.15). Catalysed by ribokinase: SporoP33_12105, SporoP33_12260.
alpha-D-Ribose 1-phosphate <=> D-Ribose 5-phosphate (R01057, EC 5.4.2.7). Catalysed by phosphopentomutase: SporoP33_14895.
2-Deoxy-D-ribose 1-phosphate <=> 2-Deoxy-D-ribose 5-phosphate (R02749, EC 5.4.2.7). Catalysed by phosphopentomutase: SporoP33_14895.
2-Deoxy-D-ribose 5-phosphate <=> D-Glyceraldehyde 3-phosphate. 2-Deoxy-D-ribose 5-phosphate <=> D-Glyceraldehyde 3-phosphate + Acetaldehyde (R01066, EC 4.1.2.4). Catalysed by deoxyribose-phosphate aldolase: SporoP33_15650.
Deoxyribose <=> 2-Deoxy-D-ribose 5-phosphate. 2-Deoxy-D-ribose 5-phosphate + ADP <=> Deoxyribose + ATP (R02750, EC 2.7.1.15). Catalysed by ribokinase: SporoP33_12105, SporoP33_12260.

[Modules complete in this genome]
PRPP biosynthesis, ribose-5P => PRPP (M00005)
Pentose phosphate pathway, non-oxidative phase, fructose-6P => ribose-5P (M00007)
